Organism: Azoarcus olearius. Proteins placed by automatic annotation (unreviewed entries).

Sub-pathway: pyridoxine 5'-phosphate from D-erythrose 4-phosphate
Step 3 of 5: phosphoserine transaminase (EC 2.6.1.52). Genes: serC (azo1067, A1K4C9)
  O-phospho-L-serine + 2-oxoglutarate = 3-phosphooxypyruvate + L-glutamate [RHEA:14329]
  4-(phosphooxy)-L-threonine + 2-oxoglutarate = (R)-3-hydroxy-2-oxo-4-phosphooxybutanoate + L-glutamate [RHEA:16573]

Pathway: pyridoxine 5'-phosphate biosynthesis (cofactor biosynthesis) in Azoarcus olearius.
